One subsystem of EMBL GEMs Hippea alviniae EP5 r, a genome-scale metabolic model of Hippea alviniae EP5 r: 3 reactions and 3 genes.
The model file names no subsystems; reactions are grouped by the subsystem or pathway that their identifiers have in BiGG, VMH, KEGG or MetaCyc, so a group may be only a fragment of its pathway.

1. Acyl-CoA dehydrogenase (butanoyl-CoA), EC 1.3.99.2
   Crotonoyl-CoA + H+ + NADH => Butanoyl-CoA + NAD+  (cytosol)
   Genes: WP_022669656.1

2. Acyl-CoA dehydrogenase (hexanoyl-CoA), EC 1.3.1.44
   H+ + Trans-Hex-2-enoyl-CoA + NADH => Hexanoyl-CoA (n-C6:0CoA) + NAD+  (cytosol)
   Genes: WP_022669656.1

3. Fatty acid  CoA ligase  tetradecanoate
   ATP + CoA + Tetradecanoate (n-C14:0) => AMP + Diphosphate + Tetradecanoyl-CoA (n-C14:0CoA)  (cytosol)
   Genes: WP_022669558.1 or WP_022669925.1

Subsystem: Fatty Acid Degradation